# Porphyrin metabolism - Hirundo rustica (Barn swallow)
KEGG pathway hrt00860
Organism: Hirundo rustica (Barn swallow) (Eukaryotes > Animals > Birds > Passeriformes)
The steps and any description are KEGG's general ones. This genome's genes are matched to them by orthology.
Class: Metabolism > Metabolism of cofactors and vitamins

## Heme biosynthesis, animals and fungi, glycine => heme (module M00868, complete in this genome)
1) Glycine => 5-Aminolevulinate. Succinyl-CoA + Glycine <=> 5-Aminolevulinate + CoA + CO2 (R00830, EC 2.3.1.37). Catalysed by 5-aminolevulinate synthase: ALAS1 (120758108).
2) 5-Aminolevulinate => Porphobilinogen. 2 5-Aminolevulinate <=> Porphobilinogen + 2 H2O (R00036, EC 4.2.1.24). Catalysed by porphobilinogen synthase: ALAD (120761896).
3) Porphobilinogen => Hydroxymethylbilane. 4 Porphobilinogen + H2O <=> Hydroxymethylbilane + 4 Ammonia (R00084, EC 2.5.1.61). Catalysed by hydroxymethylbilane synthase: HMBS (120762518).
4) Hydroxymethylbilane => Uroporphyrinogen III. Hydroxymethylbilane <=> Uroporphyrinogen III + H2O (R03165, EC 4.2.1.75). Catalysed by uroporphyrinogen-III synthase: UROS (120756151).
5) Uroporphyrinogen III => Coproporphyrinogen III. Uroporphyrinogen III <=> Coproporphyrinogen III + 4 CO2 (R03197, EC 4.1.1.37). Catalysed by uroporphyrinogen decarboxylase: UROD (120756782).
6) Coproporphyrinogen III => Protoporphyrinogen IX. Coproporphyrinogen III + Oxygen <=> Protoporphyrinogen IX + 2 CO2 + 2 H2O (R03220, EC 1.3.3.3). Catalysed by coproporphyrinogen III oxidase: CPOX (120749498).
7) Protoporphyrinogen IX => Protoporphyrin. Protoporphyrinogen IX + 3 Oxygen <=> Protoporphyrin + 3 Hydrogen peroxide (R03222, EC 1.3.3.4). Catalysed by protoporphyrinogen/coproporphyrinogen III oxidase: PPOX (120748324).
8) Protoporphyrin => Heme. Protoporphyrin + Fe2+ <=> Heme + 2 H+ (R00310, EC 4.98.1.1). Catalysed by protoporphyrin/coproporphyrin ferrochelatase: FECH (120765587).

## Heme biosynthesis, bacteria, glutamyl-tRNA => coproporphyrin III => heme (module M00926, partly present)
1) L-Glutamyl-tRNA(Glu) => (S)-4-Amino-5-oxopentanoate. Reaction R04109. No gene is listed for this step.
2) (S)-4-Amino-5-oxopentanoate => 5-Aminolevulinate. Reaction R02272. No gene is listed for this step.
3) 5-Aminolevulinate => Porphobilinogen. Reaction R00036 (ALAD), as in step 2 of module M00868.
4) Porphobilinogen => Hydroxymethylbilane. Reaction R00084 (HMBS), as in step 3 of module M00868.
5) Hydroxymethylbilane => Uroporphyrinogen III. Reaction R03165 (UROS), as in step 4 of module M00868.
6) Uroporphyrinogen III => Coproporphyrinogen III. Reaction R03197 (UROD), as in step 5 of module M00868.
7) Coproporphyrinogen III => Coproporphyrin III. Coproporphyrinogen III + 3 Oxygen <=> Coproporphyrin III + 3 Hydrogen peroxide (R04178, EC 1.3.3.15). Catalysed by protoporphyrinogen/coproporphyrinogen III oxidase: PPOX.
8) Coproporphyrin III => Fe-coproporphyrin III. Fe-coproporphyrin III + 2 H+ <=> Coproporphyrin III + Fe2+ (R11329, EC 4.99.1.9). Catalysed by protoporphyrin/coproporphyrin ferrochelatase: FECH.
9) Fe-coproporphyrin III => Heme. Reaction R11522. No gene is listed for this step.

## Further reactions
* L-Glutamate => L-Glutamyl-tRNA(Glu). tRNA(Glu) + L-Glutamate + ATP <=> L-Glutamyl-tRNA(Glu) + Diphosphate + AMP (R05578, EC 6.1.1.17). Catalysed by glutamyl-tRNA synthetase: EARS2 (120759451); bifunctional glutamyl/prolyl-tRNA synthetase: EPRS1 (120749748).
* Cob(II)yrinate a,c diamide => Adenosyl cobyrinate a,c diamide. 2 ATP + 2 Cob(II)yrinate a,c diamide + [Reduced NADPH---hemoprotein reductase] <=> 2 Triphosphate + 2 Adenosyl cobyrinate a,c diamide + [Oxidized NADPH---hemoprotein reductase] (R12184, EC 2.5.1.17). Catalysed by cob(I)alamin adenosyltransferase: MMAB (120760743).
* Cob(I)yrinate a,c diamide => Adenosyl cobyrinate a,c diamide. Cob(I)yrinate a,c diamide + ATP <=> Adenosyl cobyrinate a,c diamide + Triphosphate (R05220, EC 2.5.1.17). Catalysed by cob(I)alamin adenosyltransferase: MMAB.
* Uroporphyrinogen I => Coproporphyrinogen I. Uroporphyrinogen I <=> Coproporphyrinogen I + 4 CO2 (R04972, EC 4.1.1.37). Catalysed by uroporphyrinogen decarboxylase: UROD.
* Heme <=> Biliverdin + Fe2+. Heme + 3 [Reduced NADPH---hemoprotein reductase] + 3 Oxygen <=> Biliverdin + CO + Fe2+ + 3 [Oxidized NADPH---hemoprotein reductase] + 3 H2O (R00311, EC 1.14.14.18). Catalysed by heme oxygenase 1: HMOX1 (120752259); heme oxygenase 2: HMOX2 (120759505).
* Fe2+ => Fe3+. Oxygen + 4 Fe2+ + 4 H+ <=> 4 Fe3+ + 2 H2O (R00078, EC 1.16.3.1). Catalysed by ferritin heavy chain: 120747719, FTH1 (120753794); ceruloplasmin: CP (120756917); hephaestin: HEPHL1 (120748611), HEPH (120765158); frataxin: FXN (131378468).
* Biliverdin => Bilirubin. Bilirubin + NAD+ <=> Biliverdin + NADH + H+ (R02391, EC 1.3.1.24). Catalysed by biliverdin reductase: BLVRA (120759130).
* Bilirubin => Bilirubin beta-diglucuronide. 2 UDP-glucuronate + Bilirubin <=> 2 UDP + Bilirubin beta-diglucuronide (R02389, EC 2.4.1.17). Catalysed by glucuronosyltransferase: 120753570, 120754854, 120754938, 120755014.
* Bilirubin beta-diglucuronide => D-Urobilinogen. Bilirubin beta-diglucuronide + 2 H2O + 3 Reduced acceptor <=> D-Urobilinogen + 2 D-Glucuronate + 3 Acceptor (R04979, EC 3.2.1.31). Catalysed by beta-glucuronidase: GUSB (120761229).
* Biliverdin => Bilirubin. Bilirubin + NADP+ <=> Biliverdin + NADPH + H+ (R02393, EC 1.3.1.24). Catalysed by biliverdin reductase: BLVRA.
* Heme => Cytochrome c. Cytochrome c <=> Apocytochrome c + Heme (R02480, EC 4.4.1.17). Catalysed by cytochrome c heme-lyase: 120756245.
* Heme => Heme O. Heme + H2O + trans,trans-Farnesyl diphosphate <=> Heme O + Diphosphate (R07411, EC 2.5.1.141). Catalysed by heme o synthase: 120760917.
* Heme O => Heme A. Heme O + H2O + 2 Acceptor <=> Heme A + 2 Reduced acceptor (R07412, EC 1.17.99.9). Catalysed by heme a synthase: COX15 (120755721).
* Cob(I)alamin => Cobamide coenzyme. ATP + Cob(I)alamin <=> Triphosphate + Cobamide coenzyme (R01492, EC 2.5.1.17). Catalysed by cob(I)alamin adenosyltransferase: MMAB.
* Cobinamide => Adenosyl cobinamide. ATP + Cobinamide <=> Triphosphate + Adenosyl cobinamide (R07268, EC 2.5.1.17). Catalysed by cob(I)alamin adenosyltransferase: MMAB.

## Modules complete in this genome
* Heme biosynthesis, animals and fungi, glycine => heme (M00868)
